Pathway: Arachidonic acid metabolism - Stenotrophomonas maltophilia K279a
KEGG pathway sml00590
Organism: Stenotrophomonas maltophilia K279a (Prokaryotes > Bacteria > other Gammaproteobacteria > Stenotrophomonas)
The steps and any description are KEGG's general ones. This genome's genes are matched to them by orthology.
Class: Metabolism > Lipid metabolism

Reactions:
Phosphatidylcholine <=> Arachidonate. Phosphatidylcholine + H2O <=> 1-Acyl-sn-glycero-3-phosphocholine + Arachidonate (R01317, EC 3.1.1.4). Catalysed by phospholipase A1/A2: Smlt3218.
Leukotriene A4 => Leukotriene B4. Leukotriene A4 + H2O <=> Leukotriene B4 (R03057, EC 3.3.2.6). Catalysed by leukotriene-A4 hydrolase: Smlt4064.
